Thymidylate biosynthesis in Carboxydothermus hydrogenoformans Z-2901

Genome GCF_000012865.1 (Clostridia); 4 of 7 orthologous groups present.

- NrdD, Anaerobic ribonucleoside-triphosphate reductase (COG1328; EC 1.1.98.6): CHY_RS03995 (WP_011343802.1, 511 aa), CHY_RS09550 (WP_011344943.1, 671 aa)
- Dut, dUTP pyrophosphatase (dUTPase) (COG0756; EC 3.6.1.23): CHY_RS01340 (WP_011343247.1, 146 aa)
- ThyX, Thymidylate synthase, FAD-dependent (COG1351; EC 2.1.1.148): CHY_RS10830 (WP_011345214.1, 227 aa)
- Tmk, Thymidylate kinase (COG0125; EC 2.7.4.9): CHY_RS00235 (WP_011342998.1, 203 aa)
Not found in this genome: Dcd (COG0717), Dut2 (COG4508), ThyA (COG0207)
